Organism: Metarhizium robertsii ARSEF 23. Proteins placed by automatic annotation (unreviewed entries).

Sub-pathway: AMP from IMP
Step 1 of 2: adenylosuccinate synthase (EC 6.3.4.4). Genes: MAA_02779 (E9ES33), MAA_07185 (E9F4I6), MAA_11093 (A0A0B2X8S1)
  IMP + L-aspartate + GTP = N(6)-(1,2-dicarboxyethyl)-AMP + GDP + phosphate + 2 H(+) [RHEA:15753]
Step 2 of 2: adenylosuccinate lyase (EC 4.3.2.2). Genes: MAA_06767 (E9F3B8)
  (2S)-2-[5-amino-1-(5-phospho-beta-D-ribosyl)imidazole-4-carboxamido]succinate = 5-amino-1-(5-phospho-beta-D-ribosyl)imidazole-4-carboxamide + fumarate [RHEA:23920]
  N(6)-(1,2-dicarboxyethyl)-AMP = fumarate + AMP [RHEA:16853]

Pathway: AMP biosynthesis via de novo pathway (purine metabolism) in Metarhizium robertsii ARSEF 23.
